EMBL GEMs Loktanella hongkongensis DSM 17492: NAD Metabolism
Organism: Loktanella hongkongensis DSM 17492
5 reactions and 5 genes.
The model file names no subsystems; reactions are grouped by the subsystem or pathway that their identifiers have in BiGG, VMH, KEGG or MetaCyc, so a group may be only a fragment of its pathway.

1. Nicotinate-mononucleotide adenylyltransferase, EC 6.3.5.1
   ATP + Deamino-NAD+ + L-Glutamine + H2O → AMP + L-Glutamate + H+ + NAD+ + Diphosphate  (cytosol)
   Genes: WP_017928403.1

2. Nicotinamide ribonucleotide phosphohydrolase, EC 3.1.3.5
   H2O + NMN → Phosphate + N Ribosylnicotinamide C11H15N2O5  (cytosol)
   Genes: WP_017928094.1 or WP_017929238.1

3. Purine nucleoside phosphorylase, EC 2.4.2.1
   Phosphate + N Ribosylnicotinamide C11H15N2O5 ⇌ H+ + Nicotinamide + Alpha-D-Ribose 1-phosphate  (cytosol)
   Genes: WP_017929253.1 or WP_017929261.1

4. Nicotinate D-ribonucleotide synthase (ATP), EC 2.7.1.173
   ATP + Nicotinate D-ribonucleoside → ADP + H+ + Nicotinate D-ribonucleotide  (cytosol)
   Genes: WP_017928094.1 or WP_017929238.1

5. 5'-nucleotidase, EC 3.1.3.5
   H2O + Nicotinate D-ribonucleotide → Phosphate + Nicotinate D-ribonucleoside  (cytosol)
   Genes: WP_017928094.1